A KEGG organism pathway
Organism: Macrococcus psychrotolerans (Prokaryotes > Bacteria > Bacilli > Macrococcus)
The steps and any description are KEGG's general ones. This genome's genes are matched to them by orthology.
Only part of this genome's gene assignments is listed here.

Reactions:
  Nicotinate D-ribonucleotide <=> Deamino-NAD+. ATP + Nicotinate D-ribonucleotide <=> Diphosphate + Deamino-NAD+ (R03005, EC 2.7.7.1, 2.7.7.18). Catalysed by nicotinate-nucleotide adenylyltransferase: nadD (QA539_06490); HTH-type transcriptional regulator, transcriptional repressor of NAD biosynthesis genes: QA539_07585.
  Deamino-NAD+ => NAD+. ATP + Deamino-NAD+ + Ammonia <=> AMP + Diphosphate + NAD+ (R00189, EC 6.3.1.5). Catalysed by NAD+ synthase: nadE (QA539_08765).
  Succinate semialdehyde => Succinate. Succinate semialdehyde + NAD+ + H2O <=> Succinate + NADH + H+ (R00713, EC 1.2.1.16). Catalysed by succinate-semialdehyde dehydrogenase / glutarate-semialdehyde dehydrogenase: QA539_00895.
  Succinate semialdehyde => Succinate. Succinate semialdehyde + NADP+ + H2O <=> Succinate + NADPH + H+ (R00714, EC 1.2.1.16, 1.2.1.79). Catalysed by succinate-semialdehyde dehydrogenase / glutarate-semialdehyde dehydrogenase: QA539_00895.
  Nicotinate D-ribonucleotide <=> Nicotinate. Nicotinate D-ribonucleotide + Diphosphate + ADP + Orthophosphate <=> Nicotinate + 5-Phospho-alpha-D-ribose 1-diphosphate + ATP + H2O + H+ (R01724, EC 6.3.4.21). Catalysed by nicotinate phosphoribosyltransferase: QA539_08770.
  Nicotinate D-ribonucleoside <=> Nicotinate. Nicotinate D-ribonucleoside + Orthophosphate <=> Nicotinate + alpha-D-Ribose 1-phosphate + H+ (R02295, EC 2.4.2.1). Catalysed by purine-nucleoside phosphorylase: deoD (QA539_00750).
  Nicotinamide D-ribonucleotide <=> NAD+. ATP + Nicotinamide D-ribonucleotide <=> Diphosphate + NAD+ (R00137, EC 2.7.7.1, 2.7.7.18). Catalysed by nicotinate-nucleotide adenylyltransferase: nadD; HTH-type transcriptional regulator, transcriptional repressor of NAD biosynthesis genes: QA539_07585.
  NAD+ => NADP+. ATP + NAD+ <=> ADP + NADP+ (R00104, EC 2.7.1.23). Catalysed by NAD+ kinase: QA539_03505, QA539_07235.
  NAD+ => Nicotinamide. NAD+ + Histone N6-acetyl-L-lysine + H2O <=> Nicotinamide + Histone-L-lysine + O-Acetyl-ADP-ribose + H+ (R10633, EC 2.3.1.286). Catalysed by NAD-dependent protein deacetylase/lipoamidase: QA539_06865.
  NAD+ => Nicotinamide. NAD+ + Protein N6-acetyl-L-lysine + H2O <=> Nicotinamide + Protein lysine + O-Acetyl-ADP-ribose + H+ (R10634, EC 2.3.1.286). Catalysed by NAD-dependent protein deacetylase/lipoamidase: QA539_06865.
  Nicotinamide-beta-riboside <=> Nicotinamide. Nicotinamide-beta-riboside + Orthophosphate <=> Nicotinamide + alpha-D-Ribose 1-phosphate (R02294, EC 2.4.2.1). Catalysed by purine-nucleoside phosphorylase: deoD.
  Nicotinamide-beta-riboside => Nicotinamide D-ribonucleotide. ATP + Nicotinamide-beta-riboside <=> ADP + Nicotinamide D-ribonucleotide (R02324, EC 2.7.1.22). Catalysed by HTH-type transcriptional regulator, transcriptional repressor of NAD biosynthesis genes: QA539_07585.

The pathway described above: Nicotinate and nicotinamide metabolism - Macrococcus psychrotolerans
KEGG pathway mpsh00760
Class: Metabolism > Metabolism of cofactors and vitamins
